A KEGG organism pathway
Organism: Archangium violaceum (Prokaryotes > Bacteria > Myxococcota > Archangium)
Projected from a reference pathway through KEGG orthologs, so not all of it need apply to this organism.

Reactions
- 5-Fluoromuconolactone => 2-Maleylacetate. 5-Fluoromuconolactone + H2O <=> 2-Maleylacetate + Hydrofluoric acid (R08120, EC 3.1.1.45). Catalysed by carboxymethylenebutenolidase: JQX13_28990.
- 4-Fluoromuconolactone => 2-Maleylacetate. 4-Fluoromuconolactone + H2O <=> 2-Maleylacetate + Hydrofluoric acid (R08121, EC 3.1.1.45). Catalysed by carboxymethylenebutenolidase: JQX13_28990.

Name of this pathway: Fluorobenzoate degradation - Archangium violaceum
KEGG pathway avm00364
Class: Metabolism > Xenobiotics biodegradation and metabolism
